Organism: Zea mays CML69
Source: MaizeGDB_E2P2_CML69 E2P2 pathway table (computationally predicted pathway/genome database)

Reaction steps:
1. L-alanine + 2-oxoglutarate <=> pyruvate + L-glutamate (EC 2.6.1.2)
   enzyme: alanine transaminase, encoded by Zm00020ab028170, Zm00020ab048890, Zm00020ab109940, Zm00020ab118860, Zm00020ab226530, Zm00020ab226550, Zm00020ab302630, Zm00020ab318370, Zm00020ab331880
2. L-glutamate + H2O + NAD+ => 2-oxoglutarate + ammonium + NADH + H+ (EC 1.4.1.2)
   enzyme: glutamate dehydrogenase, encoded by Zm00020ab061040
3. pyruvate + NADH + H+ <=> (R)-lactate + NAD+ (EC 1.1.1.28)
   no enzyme is linked to this step in the database
   follows step 1

Genes (10): Zm00020ab028170, Zm00020ab048890, Zm00020ab109940, Zm00020ab118860, Zm00020ab226530, Zm00020ab226550, Zm00020ab302630, Zm00020ab318370, Zm00020ab331880, Zm00020ab061040

Pathway name: L-alanine degradation II (to D-lactate)

Identifier: ALACAT2-PWY
Pathway class: L-alanine Degradation
Evidence in the reference record: computational

Summary (from the reference record of this pathway):
Summary from MetaCyc: Some anaerobic bacteria can ferment amino acids. [Clostridium] propionicum can ferment L-alanine as shown in this pathway and the associated pathway link. The amino group of L-alanine is transferred to 2-oxoglutarate, resulting in the formation of pyruvate and L-glutamate. 2-oxoglutarate is regenerated by NAD-dependent glutamate dehydrogenase, producing ammonia. pyruvate is reduced to (R)-lactate ((R)-lactate), which is subsequently reduced to propanoate. Pyruvate can also be oxidized to acetate and CO2 [PMID 6586495, 12603323, 11784332]. For information about the full pathway, see L-alanine fermentation to propanoate and acetate.
